# Streptomycin biosynthesis - Hoylesella enoeca
KEGG pathway peo00521
Organism: Hoylesella enoeca (Prokaryotes > Bacteria > Bacteroidota > Hoylesella)
Projected from a reference pathway through KEGG orthologs, so not all of it need apply to this organism.
Class: Metabolism > Biosynthesis of other secondary metabolites

[dTDP-L-Rha biosynthesis, Glc-1P => dTDP-L-Rha (module M00793, complete in this genome)]
1) D-Glucose 1-phosphate => dTDP-glucose. dTTP + D-Glucose 1-phosphate <=> Diphosphate + dTDP-glucose (R02328, EC 2.7.7.24). Catalysed by glucose-1-phosphate thymidylyltransferase: AS203_05960.
2) dTDP-glucose => dTDP-4-oxo-6-deoxy-D-glucose. dTDP-glucose <=> dTDP-4-oxo-6-deoxy-D-glucose + H2O (R06513, EC 4.2.1.46). Catalysed by dTDP-glucose 4,6-dehydratase: AS203_04620.
3) dTDP-4-oxo-6-deoxy-D-glucose <=> dTDP-4-dehydro-beta-L-rhamnose (R06514, EC 5.1.3.13). Catalysed by dTDP-4-dehydrorhamnose 3,5-epimerase: AS203_05710.
4) dTDP-4-dehydro-beta-L-rhamnose => dTDP-L-rhamnose. dTDP-L-rhamnose + NADP+ <=> dTDP-4-dehydro-beta-L-rhamnose + NADPH + H+ (R02777, EC 1.1.1.133). Catalysed by dTDP-4-dehydrorhamnose reductase: AS203_03725.

[Further reactions]
- D-Glucose 1-phosphate <=> D-Glucose 6-phosphate (R08639, EC 5.4.2.2). Catalysed by phosphoglucomutase: AS203_07845.
- D-Glucose => D-Glucose 6-phosphate. ATP + D-Glucose <=> ADP + D-Glucose 6-phosphate (R00299, EC 2.7.1.2). Catalysed by glucokinase: AS203_03710, AS203_10350.

[Modules complete in this genome]
- dTDP-L-Rha biosynthesis, Glc-1P => dTDP-L-Rha (M00793)
